DNA damage response > nucleotide excision repair (NER) > multi-functional TFIIh complex > core module
Asparagus officinalis, MapMan bin assignment (PLAZA 5.0)

Identifier: 14.6.3.2
Parent bin: DNA damage response > nucleotide excision repair (NER) > multi-functional TFIIh complex
Child terms with annotated genes: DNA damage response > nucleotide excision repair (NER) > multi-functional TFIIh complex > core module > subunit XPD (1); DNA damage response > nucleotide excision repair (NER) > multi-functional TFIIh complex > core module > subunit SSL1 (1); DNA damage response > nucleotide excision repair (NER) > multi-functional TFIIh complex > core module > subunit SSL2/XPB (2); DNA damage response > nucleotide excision repair (NER) > multi-functional TFIIh complex > core module > subunit TFB1 (1); DNA damage response > nucleotide excision repair (NER) > multi-functional TFIIh complex > core module > subunit TFB2 (1); DNA damage response > nucleotide excision repair (NER) > multi-functional TFIIh complex > core module > subunit TFB4 (1); DNA damage response > nucleotide excision repair (NER) > multi-functional TFIIh complex > core module > subunit TFB5 (1)

DNA damage response > nucleotide excision repair (NER) > multi-functional TFIIh complex > core module > subunit XPD (1):
evm.TU.AsparagusV1_02.2033.V1.1

DNA damage response > nucleotide excision repair (NER) > multi-functional TFIIh complex > core module > subunit SSL1 (1):
- evm.TU.AsparagusV1_04.1296.V1.1

DNA damage response > nucleotide excision repair (NER) > multi-functional TFIIh complex > core module > subunit SSL2/XPB (2):
evm.TU.AsparagusV1_09.98.V1.1, evm.TU.AsparagusV1_06.358.V1.1

DNA damage response > nucleotide excision repair (NER) > multi-functional TFIIh complex > core module > subunit TFB1 (1):
evm.TU.AsparagusV1_01.441.V1.1

DNA damage response > nucleotide excision repair (NER) > multi-functional TFIIh complex > core module > subunit TFB2 (1):
evm.TU.AsparagusV1_10.570.V1.1

DNA damage response > nucleotide excision repair (NER) > multi-functional TFIIh complex > core module > subunit TFB4 (1):
- evm.TU.AsparagusV1_07.3745.V1.1

DNA damage response > nucleotide excision repair (NER) > multi-functional TFIIh complex > core module > subunit TFB5 (1):
evm.TU.AsparagusV1_01.1317.V1.1
